MapMan bin: Cell cycle organisation > mitosis and meiosis > chromosome segregation > kinetochore proteins > NDC80 outer kinetochore complex > component MUN/SPC24
Species: Oryza alta
Database: MapMan bin assignment (PLAZA 5.0)
Identifier: 13.3.2.3.2.4
Parent bin: Cell cycle organisation > mitosis and meiosis > chromosome segregation > kinetochore proteins > NDC80 outer kinetochore complex

Genes assigned to this bin (3):
- GWHGAZTO029770
- GWHGAZTO035101
- GWHGAZTO079456
